EMBL GEMs Clostridium intestinale URNW: Transport
Organism: Clostridium intestinale URNW
73 reactions and 106 genes.
The model file names no subsystems; reactions are grouped by the subsystem or pathway that their identifiers have in BiGG, VMH, KEGG or MetaCyc, so a group may be only a fragment of its pathway.

1. 2  hydroxymethyl phenol transport inout via proton symport (2HXMPt6)
   H+ [extracellular space] + 2 Hydroxymethyl phenol [extracellular space] ⇌ H+ [cytosol] + 2 Hydroxymethyl phenol [cytosol]

2. 2 Phosphoglycolate transport inout via proton symport (2PGLYCt6)
   H+ [extracellular space] + 2-Phosphoglycolate [extracellular space] ⇌ 2-Phosphoglycolate [cytosol] + H+ [cytosol]

3. 5 Methylthio D ribose transport inout via proton symport (5MTRt2)
   5-Methylthio-D-ribose [extracellular space] + H+ [extracellular space] ⇌ 5-Methylthio-D-ribose [cytosol] + H+ [cytosol]

4. L arabinitol transport via passive diffusion (ABTt_1)
   L Arabinitol [extracellular space] ⇌ L Arabinitol [cytosol]

5. N-Acetyl-D-glucosamine transport via PEP:Pyr PTS (ACGApts)
   Phosphoenolpyruvate [cytosol] + N-Acetyl-D-glucosamine [extracellular space] → N-Acetyl-D-glucosamine 6-phosphate [cytosol] + Pyruvate [cytosol]
   Genes: WP_021800204.1 and WP_021802084.1 and WP_021803849.1

6. L-alanine transport via ABC system (ALAabc)
   ATP [cytosol] + H2O [cytosol] + L-Alanine [extracellular space] → ADP [cytosol] + L-Alanine [cytosol] + H+ [cytosol] + Phosphate [cytosol]
   Genes: WP_021802827.1 and WP_021802828.1 and WP_021802829.1 and WP_021802830.1 and WP_021802831.1

7. L-arabinose transport via ABC system (ARBabc), EC 3.6.3.17
   ATP [cytosol] + H2O [cytosol] + L-Arabinose [extracellular space] → ADP [cytosol] + L-Arabinose [cytosol] + H+ [cytosol] + Phosphate [cytosol]
   Genes: WP_021800444.1

8. Arbutin transport via PEPPyr PTS (ARBTpts)
   Phosphoenolpyruvate [cytosol] + Arbutin [extracellular space] → Arbutin 6-phosphate [cytosol] + Pyruvate [cytosol]
   Genes: WP_021800204.1 and WP_021801317.1 and WP_021802084.1

9. L aspartate reversible transport via proton symport (ASPt2r)
   L-Aspartate [extracellular space] + H+ [extracellular space] ⇌ L-Aspartate [cytosol] + H+ [cytosol]
   Genes: WP_021803105.1

10. Beta Alanine transport in via proton symport (BALAt2r)
   Beta-Alanine [extracellular space] + H+ [extracellular space] → Beta-Alanine [cytosol] + H+ [cytosol]
   Genes: WP_021802446.1

11. Calcium efflux  via ABC system (CA2abc1), EC 3.6.3, 3.6.3.8
   ATP [cytosol] + Calcium [cytosol] + H2O [cytosol] → ADP [cytosol] + H+ [cytosol] + Phosphate [cytosol] + Calcium [extracellular space]
   Genes: WP_021800956.1

12. Calcium transport inout via proton antiporter (CAt4)
   Calcium [cytosol] + H+ [extracellular space] ⇌ H+ [cytosol] + Calcium [extracellular space]
   Genes: WP_021800829.1

13. Cadmium transport out via ABC system (CD2abc1), EC 3.6.3.46
   ATP [cytosol] + Cadmium [cytosol] + H2O [cytosol] → ADP [cytosol] + H+ [cytosol] + Phosphate [cytosol] + Cadmium [extracellular space]
   Genes: WP_021801174.1 or WP_021803348.1

14. Cellobiose transport via PEP:Pyr PTS (CELLBpts_1)
   Phosphoenolpyruvate [cytosol] + Cellobiose [extracellular space] → Pyruvate [periplasm] + 6pgg c [cytosol]
   Genes: WP_021800291.1 or (WP_034855604.1 and WP_034856515.1)

15. Choline transport via ABC system (CHLabc)
   ATP [cytosol] + H2O [cytosol] + Choline [extracellular space] → ADP [cytosol] + Choline [cytosol] + H+ [cytosol] + Phosphate [cytosol]
   Genes: WP_021801964.1 and WP_021802930.1

16. Citrate transport in via Ni complex (CITt12)
   Citrate [extracellular space] + H+ [extracellular space] + Nickel [extracellular space] → Citrate [cytosol] + H+ [cytosol] + Nickel [cytosol]

17. Cobalt transport via ABC system (COabc)
   ATP [cytosol] + H2O [cytosol] + Co2+ [extracellular space] → ADP [cytosol] + Co2+ [cytosol] + H+ [cytosol] + Phosphate [cytosol]
   Genes: (WP_021800184.1 and WP_021800185.1 and WP_021800186.1) or (WP_021800845.1 and WP_021800847.1 and WP_051356203.1)

18. Chromate transport out via proton antiport (CRO4t3)
   H+ [extracellular space] + Chromate [cytosol] → H+ [cytosol] + Chromate [extracellular space]
   Genes: WP_021803363.1

19. Copper export via ATPase (Cut1), EC 3.6.3.4
   ATP [cytosol] + Cu2+ [cytosol] + H2O [cytosol] → ADP [cytosol] + H+ [cytosol] + Phosphate [cytosol] + Cu2+ [extracellular space]
   Genes: WP_021800670.1

20. Dodecanoate transport via proton symport (DDCAt2pp)
   Dodecanoate (n-C12:0) [periplasm] + H+ [periplasm] → Dodecanoate (n-C12:0) [cytosol] + H+ [cytosol]
   Genes: WP_021800560.1

21. Dipeptide transport via ABC system  cgly (DIPEPabc15)
   ATP [cytosol] + H2O [cytosol] + Cys-Gly [extracellular space] → ADP [cytosol] + Cys-Gly [cytosol] + H+ [cytosol] + Phosphate [cytosol]
   Genes: WP_021801377.1 and WP_021801379.1 and WP_021801381.1 and WP_034855874.1

22. Iron (II) transport via ABC system (FE2abc)
   ATP [cytosol] + H2O [cytosol] + Fe2+ [extracellular space] → ADP [cytosol] + Fe2+ [cytosol] + H+ [cytosol] + Phosphate [cytosol]
   Genes: WP_021800851.1 or WP_021801021.1 or WP_021801412.1 or (WP_021802347.1 and WP_021802348.1) or (WP_021803037.1 and WP_021803038.1)

23. D-fructose transport via PEP:Pyr PTS (FRUpts)
   Phosphoenolpyruvate [cytosol] + D-Fructose [extracellular space] → D-Fructose 1-phosphate [cytosol] + Pyruvate [cytosol]
   Genes: WP_021803787.1 or WP_021803788.1 or (WP_021802622.1 and WP_021802623.1) or (WP_021800204.1 and WP_021802084.1 and WP_021803787.1)

24. D-galactose transport via ABC system (GALabc), EC 3.6.3.17
   ATP [cytosol] + H2O [cytosol] + D-Galactose [extracellular space] → ADP [cytosol] + D-Galactose [cytosol] + H+ [cytosol] + Phosphate [cytosol]
   Genes: WP_021803088.1 or (WP_021803092.1 and WP_021803093.1 and WP_021804086.1)

25. D-galacturonate transport via proton symport, reversible (GALURt2r)
   D-Galacturonate [extracellular space] + H+ [extracellular space] ⇌ D-Galacturonate [cytosol] + H+ [cytosol]
   Genes: WP_021804146.1

26. D-glucosamine transport via PEP:Pyr PTS (GAMpts)
   Phosphoenolpyruvate [cytosol] + D-Glucosamine [extracellular space] → D-Glucosamine 6-phosphate [cytosol] + Pyruvate [cytosol]
   Genes: WP_021800204.1 and WP_021802084.1 and WP_084765166.1

27. D-glucose transport via PEP:Pyr PTS (GLCpts)
   Phosphoenolpyruvate [cytosol] + D-Glucose [extracellular space] → D-Glucose 6-phosphate [cytosol] + Pyruvate [cytosol]
   Genes: (WP_084765143.1 and WP_084765166.1) or (WP_021800204.1 and WP_021802084.1 and WP_084765143.1) or (WP_021803371.1 and WP_084765143.1 and WP_084765166.1)

28. D-glucuronate transport via proton symport, reversible (GLCURt2r)
   D-Glucuronate [extracellular space] + H+ [extracellular space] ⇌ D-Glucuronate [cytosol] + H+ [cytosol]
   Genes: WP_021804146.1

29. L-glutamine transport via ABC system (GLNabc), EC 3.6.3.21
   ATP [cytosol] + H2O [cytosol] + L-Glutamine [extracellular space] → ADP [cytosol] + L-Glutamine [cytosol] + H+ [cytosol] + Phosphate [cytosol]
   Genes: (WP_021802005.1 and WP_021802684.1 and WP_021803535.1) or (WP_021803574.1 and WP_021803575.1 and WP_021803576.1) or (WP_021800656.1 and WP_021800657.1 and WP_021800658.1 and WP_021803176.1) or (WP_021803406.1 and WP_021803407.1 and WP_021803408.1 and WP_021803409.1)

30. L-glutamate transport via ABC system (GLUabc), EC 3.6.3.21
   ATP [cytosol] + H2O [cytosol] + L-Glutamate [extracellular space] → ADP [cytosol] + L-Glutamate [cytosol] + H+ [cytosol] + Phosphate [cytosol]
   Genes: WP_021803176.1 and WP_021803177.1

31. L glutamate transport via proton symport  reversible (GLUt2r)
   L-Glutamate [extracellular space] + H+ [extracellular space] ⇌ L-Glutamate [cytosol] + H+ [cytosol]
   Genes: WP_021803105.1

32. Na+/glutamate symport (GLUt4)
   L-Glutamate [extracellular space] + Sodium [extracellular space] → L-Glutamate [cytosol] + Sodium [cytosol]
   Genes: WP_021803105.1

33. Glycine betaine transport via ABC system (GLYBabc)
   ATP [cytosol] + H2O [cytosol] + Glycine betaine [extracellular space] → ADP [cytosol] + Glycine betaine [cytosol] + H+ [cytosol] + Phosphate [cytosol]
   Genes: WP_021801964.1 and WP_021802930.1

34. Glycine betaine transport via proton symport, reversible (GLYBt2r)
   Glycine betaine [extracellular space] + H+ [extracellular space] ⇌ Glycine betaine [cytosol] + H+ [cytosol]

35. Glycerol transport via uniport (facilitated diffusion) (GLYCt1)
   Glycerol [extracellular space] → Glycerol [cytosol]
   Genes: WP_021803209.1

36. Hexadecanoate transport via proton symport (HDCAt2pp)
   H+ [periplasm] + Hexadecanoate (n-C16:0) [periplasm] → H+ [cytosol] + Hexadecanoate (n-C16:0) [cytosol]

37. Ydroxyphenylacetate transport in via proton symporter (HPACt2r)
   H+ [extracellular space] + 4-Hydroxyphenylacetate [extracellular space] ⇌ H+ [cytosol] + 4-Hydroxyphenylacetate [cytosol]

38. Hydroquinone transport inout via proton symport (HQNt6)
   H+ [extracellular space] + Hydroquinone [extracellular space] ⇌ H+ [cytosol] + Hydroquinone [cytosol]

39. L-isoleucine transport via ABC system (ILEabc)
   ATP [cytosol] + H2O [cytosol] + L-Isoleucine [extracellular space] → ADP [cytosol] + H+ [cytosol] + L-Isoleucine [cytosol] + Phosphate [cytosol]
   Genes: WP_021802827.1 and WP_021802828.1 and WP_021802829.1 and WP_021802830.1 and WP_021802831.1

40. Lactose transport via PEP:Pyr PTS (LACpts)
   Phosphoenolpyruvate [cytosol] + Lactose [extracellular space] → Pyruvate [cytosol] + Lactose-6-phosphate [cytosol]
   Genes: WP_021802021.1 and WP_021802641.1

41. Cysteate transport via ABC system (LCYSTabc)
   ATP [cytosol] + H2O [cytosol] + L-Cysteate [extracellular space] → ADP [cytosol] + H+ [cytosol] + Phosphate [cytosol] + L-Cysteate [cytosol]
   Genes: WP_021802035.1 and WP_021804073.1 and WP_021804074.1

42. L-leucine transport via ABC system (LEUabc)
   ATP [cytosol] + H2O [cytosol] + L-Leucine [extracellular space] → ADP [cytosol] + H+ [cytosol] + L-Leucine [cytosol] + Phosphate [cytosol]
   Genes: WP_021802827.1 and WP_021802828.1 and WP_021802829.1 and WP_021802830.1 and WP_021802831.1

43. MALTHPabc
   ATP [cytosol] + H2O [cytosol] + Maltoheptaose [extracellular space] → ADP [cytosol] + H+ [cytosol] + Maltoheptaose [cytosol] + Phosphate [cytosol]

44. D-mannose transport via PEP:Pyr PTS (MANpts)
   Phosphoenolpyruvate [cytosol] + D-Mannose [extracellular space] → D-Mannose 6-phosphate [cytosol] + Pyruvate [cytosol]
   Genes: WP_021802623.1 or (WP_021800204.1 and WP_021802084.1 and WP_021803787.1)

45. L-methionine transport via ABC system (METabc)
   ATP [cytosol] + H2O [cytosol] + L-Methionine [extracellular space] → ADP [cytosol] + H+ [cytosol] + L-Methionine [cytosol] + Phosphate [cytosol]
   Genes: WP_021800641.1 and WP_021800642.1 and WP_021800643.1

46. Magnesium transport via ABC system (MG2abc), EC 3.6.3.2
   ATP [cytosol] + H2O [cytosol] + Magnesium [extracellular space] → ADP [cytosol] + H+ [cytosol] + Magnesium [cytosol] + Phosphate [cytosol]
   Genes: WP_021804389.1

47. Magnesium transport in/out via permease (no H+) (MGt5)
   Magnesium [extracellular space] → Magnesium [cytosol]
   Genes: WP_021801101.1 or WP_021801723.1 or WP_021802835.1 or WP_021803060.1

48. Mannitol transport via PEP:Pyr PTS (MNLpts)
   Phosphoenolpyruvate [cytosol] + D-Mannitol [extracellular space] → D-Mannitol 1-phosphate [cytosol] + Pyruvate [cytosol]
   Genes: WP_021800204.1 and WP_021802084.1 and WP_021803498.1

49. Manganese transport in via proton symport (MNt2)
   H+ [extracellular space] + Mn2+ [extracellular space] → H+ [cytosol] + Mn2+ [cytosol]
   Genes: WP_021803204.1

50. Molybdate transport via ABC system (MOBDabc), EC 3.6.3.29
   ATP [cytosol] + H2O [cytosol] + Molybdate [extracellular space] → ADP [cytosol] + H+ [cytosol] + Molybdate [cytosol] + Phosphate [cytosol]
   Genes: (WP_021800659.1 and WP_021800661.1 and WP_034856592.1) or (WP_021800659.1 and WP_021800661.1 and WP_021803511.1 and WP_034856592.1)

51. O-antigen unit (O5) translocase (OAO5t3pp)
   H+ [periplasm] + Undecaprenyl diphosphate galactose-rhamnose-mannose-abequose-acetyl [cytosol] → H+ [cytosol] + Undecaprenyl diphosphate galactose-rhamnose-mannose-abequose-acetyl [periplasm]

52. O-antigen unit (O5) translocase (OAO5t3ex)
   Undecaprenyl diphosphate galactose-rhamnose-mannose-abequose-acetyl [periplasm] → Undecaprenyl diphosphate galactose-rhamnose-mannose-abequose-acetyl [extracellular space]

53. Octadecanoate transport via proton symport (OCDCAt2pp)
   H+ [periplasm] + Octadecanoate (n-C18:0) [periplasm] → H+ [cytosol] + Octadecanoate (n-C18:0) [cytosol]

54. Octadecenoate transport via proton symport (OCDCEAt2pp)
   H+ [periplasm] + Octadecenoate (n-C18:1) [periplasm] → H+ [cytosol] + Octadecenoate (n-C18:1) [cytosol]

55. Oxalate transport in via proton symport (OXAt)
   H+ [extracellular space] + Oxalate [extracellular space] → H+ [cytosol] + Oxalate [cytosol]

56. Phosphate transport via ABC system (PIabc), EC 3.6.3.27
   ATP [cytosol] + H2O [cytosol] + Phosphate [extracellular space] → ADP [cytosol] + H+ [cytosol] + 2 Phosphate [cytosol]
   Genes: WP_021802185.1

57. Phosphate transport in/out via three Na+ symporter (PIt7)
   3 Sodium [extracellular space] + Phosphate [extracellular space] → 3 Sodium [cytosol] + Phosphate [cytosol]
   Genes: WP_021800959.1

58. L-proline transport via ABC system (PROabc)
   ATP [cytosol] + H2O [cytosol] + L-Proline [extracellular space] → ADP [cytosol] + H+ [cytosol] + Phosphate [cytosol] + L-Proline [cytosol]
   Genes: WP_021801964.1 and WP_021802930.1

59. Raffinose transport in via proton symport (RAFFINt2)
   H+ [extracellular space] + Raffinose [extracellular space] → H+ [cytosol] + Raffinose [cytosol]

60. Riboflavin transport in via proton symport (RIBFLVt2)
   H+ [extracellular space] + Riboflavin [extracellular space] → H+ [cytosol] + Riboflavin [cytosol]
   Genes: WP_021800511.1

61. Ferredoxin:NAD oxidoreductase ( 2 protons traslocation) (RNF)
   3 H+ [cytosol] + NAD+ [cytosol] + Ferredoxin (reduced form 4:2) [cytosol] → NADH [cytosol] + 2 H+ [extracellular space] + Ferredoxin (oxidized form 4:2) [cytosol]
   Genes: WP_021800842.1 and WP_021803295.1 and WP_021803296.1 and WP_021803297.1 and WP_021803298.1 and WP_034856315.1

62. Salicin transport via PEP:Pyr PTS (SALCpts)
   Phosphoenolpyruvate [cytosol] + Salicin [extracellular space] → Pyruvate [cytosol] + Salicin 6-phosphate [cytosol]
   Genes: WP_021800204.1 and WP_021801317.1 and WP_021802084.1

63. SKMt2
   H+ [extracellular space] + Shikimate [extracellular space] ⇌ H+ [cytosol] + Shikimate [cytosol]

64. Sulfate transport in via proton symport (SO4t2)
   H+ [extracellular space] + Sulfate [extracellular space] → H+ [cytosol] + Sulfate [cytosol]
   Genes: WP_021801293.1 or WP_021802945.1

65. Sulfur diffusion (St)
   Sulfur [extracellular space] ⇌ Sulfur [cytosol]
   Genes: none (spontaneous)

66. Sucrose transport via PEP:Pyr PTS (SUCpts)
   Phosphoenolpyruvate [cytosol] + Sucrose [extracellular space] → Pyruvate [cytosol] + Sucrose 6-phosphate [cytosol]
   Genes: WP_021800204.1 and WP_021802084.1 and WP_021803530.1

67. Taurine transport via ABC system (TAURabc), EC 3.6.3.36
   ATP [cytosol] + H2O [cytosol] + Taurine [extracellular space] → ADP [cytosol] + H+ [cytosol] + Phosphate [cytosol] + Taurine [cytosol]
   Genes: WP_021802035.1 and WP_021804073.1 and WP_021804074.1

68. L tryptophan reversible transport via proton symport (TRPt2r)
   H+ [extracellular space] + L-Tryptophan [extracellular space] ⇌ H+ [cytosol] + L-Tryptophan [cytosol]
   Genes: WP_021802965.1

69. Tetradecanoate transport via proton symport (TTDCAt2pp)
   H+ [periplasm] + Tetradecanoate (n-C14:0) [periplasm] → H+ [cytosol] + Tetradecanoate (n-C14:0) [cytosol]
   Genes: WP_021800560.1

70. L-valine transport via ABC system (VALabc)
   ATP [cytosol] + H2O [cytosol] + L-Valine [extracellular space] → ADP [cytosol] + H+ [cytosol] + Phosphate [cytosol] + L-Valine [cytosol]
   Genes: WP_021802827.1 and WP_021802828.1 and WP_021802829.1 and WP_021802830.1 and WP_021802831.1

71. Zinc transport via ABC system (ZNabc), EC 3.6.3.5
   ATP [cytosol] + H2O [cytosol] + Zinc [extracellular space] → ADP [cytosol] + H+ [cytosol] + Phosphate [cytosol] + Zinc [cytosol]
   Genes: (WP_021800515.1 and WP_021800800.1 and WP_021802951.1) or (WP_021800800.1 and WP_021800801.1 and WP_021802951.1)

72. Nitrite transport in via proton symport, reversible (NO2t2r)
   H+ [extracellular space] + Nitrite [extracellular space] ⇌ H+ [cytosol] + Nitrite [cytosol]
   Genes: WP_021804174.1

73. Nitrite transport out via proton antiport (NO2t3)
   Nitrite [cytosol] + H+ [extracellular space] → H+ [cytosol] + Nitrite [extracellular space]
   Genes: WP_021804174.1